Organism: Tarenaya hassleriana
Source: SpiderflowerCyc enzyme list, placed on PMN pathways by enzyme name (computationally predicted pathway/genome database)

Steps:
1. UDP-α-D-galactose + a 1,2-diacyl-sn-glycerol => a 1,2-diacyl-3-O-(β-D-galactopyranosyl)-sn-glycerol + UDP + H+ (EC 2.4.1.46)
   enzyme: monogalactosyldiacylglycerol synthase, encoded by LOC104811011, LOC104819949, LOC104803611, LOC104808956
2. 2 1,2-diacyl-3-O-(β-D-galactopyranosyl)-sn-glycerol => a 1,2-diacyl-sn-glycerol + a 1,2-diacyl-3-O-[β-D-galactosyl-(1→6)-β-D-galactosyl]-sn-glycerol (EC 2.4.1.184)
   no enzyme is linked to this step in the database
3. a 1,2-diacyl-3-O-(β-D-galactopyranosyl)-sn-glycerol + a 1,2-diacyl-3-O-[β-D-galactosyl-(1→6)-β-D-galactosyl]-sn-glycerol => a trigalactosyldiacylglycerol + a 1,2-diacyl-sn-glycerol (EC 2.4.1.184)
   no enzyme is linked to this step in the database
4. a 1,2-diacyl-3-O-(β-D-galactopyranosyl)-sn-glycerol + a trigalactosyldiacylglycerol => a tetragalactosyldiacylglycerol + a 1,2-diacyl-sn-glycerol (EC 2.4.1.184)
   no enzyme is linked to this step in the database
5. UDP-α-D-galactose + a 1,2-diacyl-3-O-(β-D-galactopyranosyl)-sn-glycerol => an α,β-digalactosyldiacylglycerol + UDP + H+ (EC 2.4.1.241)
   enzyme: digalactosyldiacylglycerol synthase, encoded by LOC104816623, LOC104801456
   follows step 1

Genes (6): LOC104811011, LOC104819949, LOC104803611, LOC104808956, LOC104816623, LOC104801456

The pathway described above is: galactolipid biosynthesis I

Identifier: PWY-401
Synonyms: galactosylglyceride biosynthesis I; glycosylglyceride biosynthesis
Pathway class: Glycolipid Biosynthesis
Evidence in the reference record: computational

Summary (from the reference record of this pathway):
General Info Phosphoglycerides (phospholipids) are major membrane lipids found in nature which have phosphate as their hydrophilic heads. In contrast, the plant plastid (including chloroplast) membrane only has phosphoglycerides as a minor constituent. Instead, glycosylglycerides (glycolipids) are the main membrane lipids, which have sugars as their hydrophilic heads. There are three important glycosylglycerides: monogalactosyldiacylglycerol (MGDG), digalactosyldiacylglycerol (DGDG), and sulfoquinovosyldiacylglycerol (SQDG, see sulfolipid biosynthesis). Both MGDG and DGDG have galactose as the sugar group and are also known as galactolipids. SQDG has sulfoquinovose as the sugar group and is thus known as sulfolipid. All these glycosylglycerides are synthesized within the chloroplast using diacylglycerol (DAG) as the substrate. In plants, DAG and DAG-derived glycosylglycerides are classified as either prokaryotic or eukaryotic. The prokaryotic pathway uses fatty acids synthesized de novo in plastids. Because of the substrate specificity of plastid acyltransferases, the DAG pool made from the prokaryotic pathway has 16-carbon fatty acids at the sn-2 position of glycerol backbone, and 18-carbon at the sn-1 position. The C18/C16 structure is similar to that of cyanobacteria glycerolipids and is called prokaryotic. In the eukaryotic pathway, fatty acids synthesized in plastids are exported to cytosol, and are used in endoplasmic reticulum for the synthesis of DAG. Because of the substrate specificity of ER isozyme acyltransferases, the DAG pool is highly enriched with 18-carbon fatty acids at sn-1 and sn-2 positions. The C18/C18 structure is only found in eukaryotic lipids, and is thus called eukaryotic. About this pathway In Arabidopsis, MGD1 and DGD1 are responsible for the bulk of MGDG and DGDG biosynthesis, respectively. MGD2, MGD3 and DGD2 are of conditional importance in glycolipid biosynthesis when the plants are under phosphate deprivation. In addition to MGDG and DGDG, under certain circumstances, plants can synthesize higher galactosylated forms of galactoglycerolipids by a galactolipid:galactolipid galactosyltransferase (GGGT). The GGGT activity is not detectable in plants under normal growth conditions. Since GGGT activity also generates a DAG molecule, by providing DAG, it is postulated to be involved in remodeling of MGDG or triacylglycerol biosynthesis in extreme conditions.
